One subsystem of EMBL GEMs Streptomyces thermolilacinus SPC6, a genome-scale metabolic model of Streptomyces thermolilacinus SPC6: 3 reactions and 3 genes.
The model file names no subsystems; reactions are grouped by the subsystem or pathway that their identifiers have in BiGG, VMH, KEGG or MetaCyc, so a group may be only a fragment of its pathway.

reaction | equation | compartment | EC | gene rule | PMID
Betaine-aldehyde dehydrogenase | Betaine aldehyde + H2O + NAD+ => Glycine betaine + 2 H+ + NADH | cytosol | 1.2.1.8 | WP_028963893.1 | -
L-cysteine | Hydrogen sulfide + L-Serine => L-Cysteine + H2O | cytosol | 4.2.1.22 | WP_023589780.1 | -
Glycine-cleavage complex | Glycine + H+ + Lipoylprotein => CO2 + S Aminomethyldihydrolipoylprotein | cytosol | 1.4.4.2 | WP_023589750.1 | -

Genes: WP_028963893.1, WP_023589780.1, WP_023589750.1

Subsystem: Glycine, serine and threonine metabolism